Tricarboxylic acid cycle in Histidinibacterium lentulum

Class: Carbohydrate metabolism. Proteins placed by automatic annotation (unreviewed entries).

Sub-pathway: isocitrate from oxaloacetate
Step 1 of 2: citrate synthase (unknown stereospecificity) (EC 2.3.3.16); citrate (Si)-synthase (EC 2.3.3.1). Genes: gltA (EAT49_19535, A0A3N2QLB3)
  oxaloacetate + acetyl-CoA + H2O = citrate + CoA + H(+) [RHEA:16845]
Step 2 of 2: aconitate hydratase (EC 4.2.1.3); 2-methylisocitrate dehydratase (EC 4.2.1.99). Genes: acnA (EAT49_08440, A0A3N2R4E0)
  citrate = D-threo-isocitrate [RHEA:10336]
  (2S,3R)-3-hydroxybutane-1,2,3-tricarboxylate = 2-methyl-cis-aconitate + H2O [RHEA:17941]

Sub-pathway: succinate from succinyl-CoA (ligase route)
Step 1 of 1: succinate--CoA ligase (ADP-forming) (EC 6.2.1.5); succinate--CoA ligase (GDP-forming) (EC 6.2.1.4). Genes: sucD (EAT49_11600, A0A3N2R108)
  succinate + ATP + CoA = succinyl-CoA + ADP + phosphate [RHEA:17661]
  GTP + succinate + CoA = succinyl-CoA + GDP + phosphate [RHEA:22120]
Step 1 of 1: succinate--CoA ligase (ADP-forming) (EC 6.2.1.5); succinate--CoA ligase (GDP-forming) (EC 6.2.1.4); malate--CoA ligase (EC 6.2.1.9). Genes: sucC (EAT49_11595, A0A3N2R0Z7)
  succinate + ATP + CoA = succinyl-CoA + ADP + phosphate [RHEA:17661]
  GTP + succinate + CoA = succinyl-CoA + GDP + phosphate [RHEA:22120]
  (S)-malate + ATP + CoA = (S)-malyl-CoA + ADP + phosphate [RHEA:26193]

Sub-pathway: fumarate from succinate (eukaryal route)
Step 1 of 1: succinate dehydrogenase (EC 1.3.5.1). Genes: EAT49_11540 (A0A3N2R1E0), EAT49_11525 (A0A3N2R1F8)
  a quinone + succinate = fumarate + a quinol [RHEA:40523]

Sub-pathway: (S)-malate from fumarate
Step 1 of 1: fumarate hydratase (EC 4.2.1.2). Genes: fumC (EAT49_02610, A0A3N2R9Z5)
  (S)-malate = fumarate + H2O [RHEA:12460]

Not placed at a step:
Other members. Genes: sdhD (EAT49_11545, A0A3N2R0Y9)
